LOC103320741 targets
Prunus mume, PlantRegMap

Product: putative WRKY transcription factor 60
Method: promoter motif matches that lie in conserved elements or pass the FunTFBS conservation filter

Targets with a functional binding site (FunTFBS) (9):
LOC103324487, LOC103324221, LOC103328112, LOC103336079, LOC103324261, LOC103342652, LOC103329748, LOC103340031, LOC103319122

Targets with a motif in a conserved element (93):
LOC103338884, LOC103336563, LOC103335629, LOC103337861, LOC103334330, LOC103330086, LOC103333600, LOC103333622, LOC107881478, LOC103336768, LOC103321628, LOC103333859, LOC103324213, LOC103338981, LOC103332788, LOC103334748, rps3, LOC103340501, LOC103331503, LOC103339007, LOC103321439, LOC103325485, LOC103330296, LOC103321680, LOC103333857,
LOC103328344, LOC103339549, LOC103340231, LOC103336186, LOC103342783, LOC103319151, LOC103340359, LOC103324899, LOC103335855, LOC103336234, LOC107881997, LOC103319110, LOC103343955, LOC103331703, LOC103330172, LOC103329672, LOC103324011, LOC103335039, TRNAI-AAU, LOC103340591, LOC103325790, LOC103331847, LOC103337492, LOC103340905, LOC103341184,
LOC103331567, LOC103318631, LOC103338900, LOC103321228, LOC103325486, LOC103335501, LOC107880524, psbN, LOC103337444, LOC103338748, LOC103339154, LOC103340926, LOC103321786, LOC103332868, LOC103321523, LOC103331104, LOC103320736, LOC103338886, LOC103331242, LOC107881244, LOC103342406, LOC103338063, LOC103330297, LOC103320117, petB,
LOC103322486, LOC103342799, LOC103326380, LOC103322013, LOC103320741, LOC103334764, LOC103340443, LOC103330705, psbH, rps7, LOC103334967, LOC103333278, LOC103337935, LOC103342529, LOC103324802, LOC103325363, LOC103343860, LOC103324315
